Pectin degradation in Yersinia enterocolitica subsp. palearctica Y11

Class: Glycan metabolism. Proteins placed by automatic annotation (unreviewed entries).

Sub-pathway: 2-dehydro-3-deoxy-D-gluconate from pectin
Step 4 of 5: 5-dehydro-4-deoxy-D-glucuronate isomerase (EC 5.3.1.17). Genes: kduI (Y11_07601, A0A0H3NZL8)
  5-dehydro-4-deoxy-D-glucuronate = 3-deoxy-D-glycero-2,5-hexodiulosonate [RHEA:23896]
